Organism: Homo sapiens

Components:
1. FAM171A2 (Protein FAM171A2, UniProt A8MVW0)
2. SGCA (Alpha-sarcoglycan, UniProt Q16586)
3. MICB (MHC class I polypeptide-related sequence B, UniProt Q29980)

hu.MAP: huMAP3_04476.1
Evidence: machine learning method evidence used in automatic assertion (ECO:0008004)

Complex: Predicted complex FAM171A2-MICB-SGCA
Complex Portal accession: CPX-19733